Phosphatidylcholine biosynthesis in Cryptococcus floricola

Class: Phospholipid metabolism. Proteins placed by automatic annotation (unreviewed entries).

Member: phosphatidyl-N-methylethanolamine N-methyltransferase (EC 2.1.1.71). Genes: B9479_007069 (A0A5D3AQJ9)
  a 1,2-diacyl-sn-glycero-3-phospho-N-methylethanolamine + S-adenosyl-L-methionine = a 1,2-diacyl-sn-glycero-3-phospho-N,N-dimethylethanolamine + S-adenosyl-L-homocysteine + H(+) [RHEA:32735]
  a 1,2-diacyl-sn-glycero-3-phospho-N,N-dimethylethanolamine + S-adenosyl-L-methionine = a 1,2-diacyl-sn-glycero-3-phosphocholine + S-adenosyl-L-homocysteine + H(+) [RHEA:32739]
